Pathway: Cysteine and methionine metabolism - Sphingopyxis alaskensis
KEGG pathway sal00270
Organism: Sphingopyxis alaskensis (Prokaryotes > Bacteria > Alphaproteobacteria > Sphingopyxis)
Projected from a reference pathway through KEGG orthologs, so not all of it need apply to this organism.
Class: Metabolism > Amino acid metabolism

Cysteine and methionine are sulfur-containing amino acids. Cysteine is synthesized from serine through different pathways in different organism groups. In bacteria and plants, cysteine is converted from serine (via acetylserine) by transfer of hydrogen sulfide. In animals, methionine-derived homocysteine is used as sulfur source and its condensation product with serine (cystathionine) is converted to cysteine. Cysteine is metabolized to pyruvate in multiple routes. Methionine is an essential amino acid, which animals cannot synthesize. In bacteria and plants, methionine is synthesized from aspartate. S-Adenosylmethionine (SAM), synthesized from methionine and ATP, is a methyl group donor in many important transfer reactions including DNA methylation for regulation of gene expression. SAM may also be used to regenerate methionine in the methionine salvage pathway.

Cysteine biosynthesis, serine => cysteine (module M00021, complete in this genome)
(1) L-Serine <=> O-Acetyl-L-serine. L-Serine + Acetyl-CoA <=> O-Acetyl-L-serine + CoA (R00586, EC 2.3.1.30). Catalysed by serine O-acetyltransferase: Sala_0528.
(2) O-Acetyl-L-serine + Hydrogen sulfide => L-Cysteine. O-Acetyl-L-serine + Hydrogen sulfide <=> L-Cysteine + Acetate (R00897, EC 2.5.1.47). Catalysed by cysteine synthase: Sala_1045, Sala_1893.

Methionine biosynthesis, aspartate => homoserine => methionine (module M00017, partly present)
(1) L-Aspartate => 4-Phospho-L-aspartate. ATP + L-Aspartate <=> ADP + 4-Phospho-L-aspartate (R00480, EC 2.7.2.4). Catalysed by aspartate kinase: Sala_2953, Sala_2144.
(2) 4-Phospho-L-aspartate => L-Aspartate 4-semialdehyde. L-Aspartate 4-semialdehyde + Orthophosphate + NADP+ <=> 4-Phospho-L-aspartate + NADPH + H+ (R02291, EC 1.2.1.11). Catalysed by aspartate-semialdehyde dehydrogenase: Sala_2718.
(3) L-Aspartate 4-semialdehyde <=> L-Homoserine. L-Homoserine + NAD+ <=> L-Aspartate 4-semialdehyde + NADH + H+ (R01773, EC 1.1.1.3). Catalysed by homoserine dehydrogenase: Sala_0810. Alternatively: L-Homoserine + NADP+ <=> L-Aspartate 4-semialdehyde + NADPH + H+ (R01775, EC 1.1.1.3). Catalysed by homoserine dehydrogenase: Sala_0810.
(4) L-Homoserine <=> O-Succinyl-L-homoserine. Succinyl-CoA + L-Homoserine <=> CoA + O-Succinyl-L-homoserine (R01777, EC 2.3.1.46). Catalysed by homoserine O-acetyltransferase/O-succinyltransferase: Sala_2886.
(5) O-Succinyl-L-homoserine => L-Cystathionine. Reaction R03260. No gene is listed for this step.
(6) From the product of step 3: L-Homoserine => O-Phospho-L-homoserine. Reaction R01771. No gene is listed for this step.
(7) O-Phospho-L-homoserine => L-Cystathionine. Reaction R13363. No gene is listed for this step.
(8) L-Cystathionine => L-Homocysteine. L-Cystathionine + H2O <=> L-Homocysteine + Ammonia + Pyruvate (R01286, EC 4.4.1.13). Catalysed by cysteine-S-conjugate beta-lyase: Sala_2413, Sala_3059.
(9) L-Homocysteine => L-Methionine. 5-Methyltetrahydrofolate + L-Homocysteine <=> Tetrahydrofolate + L-Methionine (R00946, EC 2.1.1.13). Catalysed by 5-methyltetrahydrofolate--homocysteine methyltransferase: Sala_0036, Sala_0037.

Methionine degradation (module M00035, partly present)
(1) L-Methionine => S-Adenosyl-L-methionine. Orthophosphate + Diphosphate + S-Adenosyl-L-methionine <=> ATP + L-Methionine + H2O (R00177, EC 2.5.1.6). Catalysed by S-adenosylmethionine synthetase: Sala_3139.
(2) S-Adenosyl-L-methionine => S-Adenosyl-L-homocysteine. Reaction R04858. No gene is listed for this step.
(3) S-Adenosyl-L-homocysteine => L-Homocysteine. S-Adenosyl-L-homocysteine + H2O <=> Adenosine + L-Homocysteine (R00192, EC 3.13.2.1). Catalysed by adenosylhomocysteinase: Sala_0163.
(4) L-Serine + L-Homocysteine => L-Cystathionine. Reaction R01290. No gene is listed for this step.

Further reactions
5'-Methylthioadenosine => 5-Methylthio-D-ribose. 5'-Methylthioadenosine + H2O <=> Adenine + 5-Methylthio-D-ribose (R01401, EC 3.2.2.9). Catalysed by adenosylhomocysteine nucleosidase: Sala_2306.
5'-Methylthioadenosine => S-Methyl-5-thio-D-ribose 1-phosphate. 5'-Methylthioadenosine + Orthophosphate <=> Adenine + S-Methyl-5-thio-D-ribose 1-phosphate (R01402, EC 2.4.2.28). Catalysed by purine-nucleoside/S-methyl-5'-thioadenosine phosphorylase / adenosine deaminase: Sala_0485.
S-Adenosyl-L-homocysteine => S-Ribosyl-L-homocysteine. S-Adenosyl-L-homocysteine + H2O <=> S-Ribosyl-L-homocysteine + Adenine (R00194, EC 3.2.2.9). Catalysed by adenosylhomocysteine nucleosidase: Sala_2306.
L-Methionine => Methanethiol. L-Methionine + H2O <=> Methanethiol + Ammonia + 2-Oxobutanoate (R00654, EC 4.4.1.11). Catalysed by methionine-gamma-lyase: Sala_0483.
L-Homoserine => O-Acetyl-L-homoserine. Acetyl-CoA + L-Homoserine <=> CoA + O-Acetyl-L-homoserine (R01776, EC 2.3.1.31). Catalysed by homoserine O-acetyltransferase/O-succinyltransferase: Sala_2886.
2-Oxobutanoate <=> (S)-2-Aminobutanoate. (S)-2-Aminobutanoate + 2-Oxoglutarate <=> 2-Oxobutanoate + L-Glutamate (R10991, EC 2.6.1.42). Catalysed by branched-chain amino acid aminotransferase: Sala_0047.
(S)-2-Aminobutanoate => gamma-L-Glutamyl-L-2-aminobutyrate. ATP + L-Glutamate + (S)-2-Aminobutanoate <=> ADP + Orthophosphate + gamma-L-Glutamyl-L-2-aminobutyrate (R10993, EC 6.3.2.2). Catalysed by glutamate---cysteine ligase: Sala_2277.
gamma-L-Glutamyl-L-2-aminobutyrate => Ophthalmate. ATP + gamma-L-Glutamyl-L-2-aminobutyrate + Glycine <=> ADP + Orthophosphate + Ophthalmate (R10994, EC 6.3.2.3). Catalysed by glutathione synthase: Sala_0261.
O-Succinyl-L-homoserine => L-Homocysteine. O-Succinyl-L-homoserine + Hydrogen sulfide <=> L-Homocysteine + Succinate (R01288, EC 2.5.1.-). Catalysed by O-succinylhomoserine sulfhydrylase: Sala_1086.
L-Cysteine <=> Pyruvate. L-Cysteine + H2O <=> Hydrogen sulfide + Pyruvate + Ammonia (R00782, EC 4.4.1.13). Catalysed by cysteine-S-conjugate beta-lyase: Sala_2413, Sala_3059.
3-Sulfino-L-alanine => 3-Sulfinylpyruvate. 3-Sulfino-L-alanine + 2-Oxoglutarate <=> 3-Sulfinylpyruvate + L-Glutamate (R02619, EC 2.6.1.1). Catalysed by aspartate aminotransferase: Sala_0172.
Mercaptopyruvate => Pyruvate. Mercaptopyruvate + Thioredoxin <=> Hydrogen sulfide + Pyruvate + Thioredoxin disulfide (R03105, EC 2.8.1.2). Catalysed by thiosulfate/3-mercaptopyruvate sulfurtransferase: Sala_3061.
L-Cysteine <=> Mercaptopyruvate. L-Cysteine + 2-Oxoglutarate <=> Mercaptopyruvate + Glutamate (R00896, EC 2.6.1.1). Catalysed by aspartate aminotransferase: Sala_0172.
L-Cysteate <=> 3-Sulfopyruvate. L-Cysteate + 2-Oxoglutarate <=> 3-Sulfopyruvate + L-Glutamate (R02433, EC 2.6.1.1). Catalysed by aspartate aminotransferase: Sala_0172.
L-Cystine => Thiocysteine. L-Cystine + H2O <=> Pyruvate + Ammonia + Thiocysteine (R02408, EC 4.4.1.13). Catalysed by cysteine-S-conjugate beta-lyase: Sala_2413, Sala_3059.
L-Serine => Dehydroalanine. L-Serine <=> Dehydroalanine + H2O (R00590, EC 4.3.1.17). Catalysed by L-serine dehydratase: Sala_0292.
O-Phospho-L-serine <=> 3-Phosphonooxypyruvate. O-Phospho-L-serine + 2-Oxoglutarate <=> 3-Phosphonooxypyruvate + L-Glutamate (R04173, EC 2.6.1.52). Catalysed by phosphoserine aminotransferase: Sala_0617.
3-Phosphonooxypyruvate <=> 3-Phospho-D-glycerate. 3-Phospho-D-glycerate + NAD+ <=> 3-Phosphonooxypyruvate + NADH + H+ (R01513, EC 1.1.1.95). Catalysed by D-3-phosphoglycerate dehydrogenase / 2-oxoglutarate reductase: Sala_0616.
O-Phospho-L-serine => L-Cysteine. O-Phospho-L-serine + Hydrogen sulfide <=> L-Cysteine + Orthophosphate (R07274, EC 2.5.1.47). Catalysed by cysteine synthase: Sala_1045, Sala_1893.
L-Methionine S-oxide => L-Methionine. L-Methionine + Thioredoxin disulfide + H2O <=> L-Methionine S-oxide + Thioredoxin (R02025, EC 1.8.4.14). Catalysed by L-methionine (R)-S-oxide reductase: Sala_1979.
(2R)-3-Sulfolactate <=> 3-Sulfopyruvate. (2R)-3-Sulfolactate + NAD+ <=> 3-Sulfopyruvate + NADH + H+ (R07136, EC 1.1.1.37). Catalysed by malate dehydrogenase: Sala_2230.

Modules complete in this genome
Cysteine biosynthesis, serine => cysteine (M00021)
